One subsystem of phaeogem Aureococcus anophagefferens, a genome-scale metabolic model of Aureococcus anophagefferens: 4 reactions and 9 genes.

1. NAD+ phosphohydrolase
   NAD+ + H2O => AMP + β-nicotinamide D-ribonucleotide + 2 H+  (cytosol)
   Genes: (EGB07236) or (EGB12827)

2. Nicotinate D-ribonucleotide:pyrophosphate phosphoribosyltransferase
   nicotinate + 5-phospho-α-D-ribose 1-diphosphate + ATP + H2O => ADP + phosphate + β-nicotinate D-ribonucleotide + diphosphate  (cytosol)
   Genes: EGB13143

3. ATP:nicotinamide-nucleotide adenylyltransferase
   β-nicotinate D-ribonucleotide + ATP + H+ => nicotinate adenine dinucleotide + diphosphate  (cytosol)
   Genes: (EGB05271) or (EGB13061) or (EGB08253 and EGB02127) or (EGB08253 and EGB04735 and EGB02127)

4. Deamido-NAD+:L-glutamine amido-ligase (AMP-forming)
   ATP + nicotinate adenine dinucleotide + L-glutamine + H2O => H+ + L-glutamate + AMP + diphosphate + NAD+  (cytosol)
   Genes: EGB04749

Subsystem: NAD salvage pathway I (PNC VI cycle)